Urea cycle in Lentibacillus amyloliquefaciens

Class: Nitrogen metabolism. Proteins placed by automatic annotation (unreviewed entries).

Sub-pathway: L-ornithine and urea from L-arginine
Step 1 of 1: arginase (EC 3.5.3.1). Genes: AOX59_12515 (A0A0U4FL10)
  L-arginine + H2O = urea + L-ornithine [RHEA:20569]
